Arginine and proline metabolism in Blautia producta ERR171261
Subsystem of AGORA2 Blautia producta ERR171261, a genome-scale metabolic model of Blautia producta ERR171261, version 2.01. It holds 16 reactions and 28 genes.

1. 5-deoxyadenosine nuclosidase (5DOAN)
   5-Deoxyadenosine + H2O -> 5-deoxyribose + Adenine  (cytosol)

2. acetylornithine transaminase (ACOTA), EC 2.6.1.11
   N(2)-acetyl-L-ornithine + 2-Oxoglutarate <-> 2-acetamido-5-oxopentanoate + L-glutamate  (cytosol)
   Genes: ERR171261.contigs.RAST.CDS.3977
   MetaNetX MNXR30610

3. glutamate 5-kinase (GLU5K), EC 2.7.2.11
   ATP + L-glutamate -> ADP + L-Glutamate 5-phosphate  (cytosol)
   Genes: ERR171261.contigs.RAST.CDS.5487
   MetaNetX MNXR32778

4. Glutamate-5-semialdehyde dehydrogenase, reversible (G5SDr), EC 1.2.1.41
   L-Glutamate 5-phosphate + H+ + NADPH <-> L-Glutamate 5-semialdehyde + NADP+ + phosphate  (cytosol)
   Genes: ERR171261.contigs.RAST.CDS.1218
   MetaNetX MNXR2454

5. ornithine transacetylase (ORNTAC), EC 2.3.1.35
   N(2)-acetyl-L-ornithine + L-glutamate <-> N-acetyl-L-glutamate(2-) + Ornithine  (cytosol)
   Genes: ERR171261.contigs.RAST.CDS.3979
   MetaNetX MNXR32051

6. acetylglutamate kinase (ACGK), EC 2.7.2.8
   N-acetyl-L-glutamate(2-) + ATP -> N-acetyl-L-gamma-glutamyl phosphate(3-) + ADP  (cytosol)
   Genes: ERR171261.contigs.RAST.CDS.3978
   MetaNetX MNXR382

7. ornithine cyclodeaminase (ORNCD), EC 4.3.1.12
   Ornithine -> Ammonium + L-proline  (cytosol)
   Genes: ERR171261.contigs.RAST.CDS.2879 or ERR171261.contigs.RAST.CDS.4870
   MetaNetX MNXR83536

8. L-ProlineNADP+ 5-oxidoreductase (P5CRyr), EC 1.5.1.2
   NADP+ + L-proline <-> 1-Pyrroline-5-carboxylate + 2 H+ + NADPH  (cytosol)
   Genes: ERR171261.contigs.RAST.CDS.354
   MetaNetX MNXR7299

9. L-ProlineNAD+ 5-Oxidoreductase (PRO1x), EC 1.5.1.2, 1.5.99.8
   NAD+ + L-proline -> 1-Pyrroline-5-carboxylate + 2 H+ + NADH  (cytosol)
   Genes: ERR171261.contigs.RAST.CDS.354
   Rhea 14108; KEGG R01248; MetaNetX MNXR102303

10. arginine decarboxylase (ARGDC), EC 4.1.1.19
   L-arginine + H+ -> agmatinium(2+) + CO2  (cytosol)
   Genes: ERR171261.contigs.RAST.CDS.880 or ERR171261.contigs.RAST.CDS.4285
   MetaNetX MNXR778

11. agmatinase (AGMT), EC 3.5.3.11
   agmatinium(2+) + H2O -> Putrescine + Urea  (cytosol)
   Genes: ERR171261.contigs.RAST.CDS.4287
   MetaNetX MNXR558

12. urease (UREA), EC 3.5.1.5
   H2O + 2 H+ + Urea -> CO2 + 2 Ammonium  (cytosol)
   Genes: (ERR171261.contigs.RAST.CDS.2207 and ERR171261.contigs.RAST.CDS.2208 and ERR171261.contigs.RAST.CDS.2209) or (ERR171261.contigs.RAST.CDS.2210 and ERR171261.contigs.RAST.CDS.2211 and ERR171261.contigs.RAST.CDS.2213 and ERR171261.contigs.RAST.CDS.2212)
   MetaNetX MNXR84402

13. Carbamate kinase (CBMK)
   ATP + CO2 + Ammonium -> ADP + Carbamoyl phosphate + 2 H+  (cytosol)
   Genes: ERR171261.contigs.RAST.CDS.5230 or ERR171261.contigs.RAST.CDS.4626

14. L-Erythro-4-Hydroxyglutamate:2-Oxoglutarate Aminotransferase (EHGLAT), EC 2.6.1.1
   2-Oxoglutarate + erythro-4-hydroxy-L-glutamate(1-) -> 4-hydroxy-2-oxoglutarate(2-) + L-glutamate  (cytosol)
   Genes: ERR171261.contigs.RAST.CDS.5168 or ERR171261.contigs.RAST.CDS.3401 or ERR171261.contigs.RAST.CDS.2943 or ERR171261.contigs.RAST.CDS.5897
   MetaNetX MNXR33771

15. 2-dehydro-3-deoxy-phosphogluconate aldolase (DDPGA), EC 4.1.2.14
   4-hydroxy-2-oxoglutarate(2-) <-> glyoxylate + Pyruvate  (cytosol)
   Genes: (ERR171261.contigs.RAST.CDS.4150 or ERR171261.contigs.RAST.CDS.5191) and (ERR171261.contigs.RAST.CDS.4150 or ERR171261.contigs.RAST.CDS.5191)
   MetaNetX MNXR1487

16. methylthioadenosine nucleosidase (MTAN), EC 3.2.2.16
   5-Methylthioadenosine + H2O -> 5-Methylthio-D-ribose + Adenine  (cytosol)
   Genes: (ERR171261.contigs.RAST.CDS.2246 or ERR171261.contigs.RAST.CDS.821) and (ERR171261.contigs.RAST.CDS.2246 or ERR171261.contigs.RAST.CDS.821)
   MetaNetX MNXR3638